# HCRTR1
Organism: Sus scrofa
Protein name: Orexin/Hypocretin receptor type 1

Ligands in cell-cell communication lists:
HCRT (Hypocretin neuropeptide precursor): listed by ConnectomeDB2025; inferred from the human pair; PMID 10498827, 11162621, 11250867, 11266181, 12208495, 12606634, 12702704, 14691055, 9491897